N(7)-methylguanine-tRNA biosynthesis in Shewanella insulae

Class: tRNA modification. Proteins placed by automatic annotation (unreviewed entries).

Member: tRNA (guanine(46)-N(7))-methyltransferase (EC 2.1.1.33). Genes: trmB (GNT65_05420, A0A6L7HVB2)
  guanosine(46) in tRNA + S-adenosyl-L-methionine = N(7)-methylguanosine(46) in tRNA + S-adenosyl-L-homocysteine [RHEA:42708]
